DTTP biosynthesis in Paracidovorax cattleyae

Class: Pyrimidine metabolism. Proteins placed by automatic annotation (unreviewed entries).

Member: thymidylate synthase (EC 2.1.1.45). Genes: thyA (SAMN04489708_1328, A0A1H0W399)
  dUMP + (6R)-5,10-methylene-5,6,7,8-tetrahydrofolate = 7,8-dihydrofolate + dTMP [RHEA:12104]
